Dimethylallyl diphosphate biosynthesis in Paenibacillus rhizosphaerae

Class: Isoprenoid biosynthesis. Proteins placed by automatic annotation (unreviewed entries).

Sub-pathway: dimethylallyl diphosphate from (2E)-4-hydroxy-3-methylbutenyl diphosphate
Step 1 of 1: 4-hydroxy-3-methylbut-2-enyl diphosphate reductase (EC 1.17.7.4). Genes: ispH (BK138_16430, A0A1R1ESH1)
  dimethylallyl diphosphate + 2 oxidized [2Fe-2S]-[ferredoxin] + H2O = (2E)-4-hydroxy-3-methylbut-2-enyl diphosphate + 2 reduced [2Fe-2S]-[ferredoxin] + 2 H(+) [RHEA:24825]
  isopentenyl diphosphate + 2 oxidized [2Fe-2S]-[ferredoxin] + H2O = (2E)-4-hydroxy-3-methylbut-2-enyl diphosphate + 2 reduced [2Fe-2S]-[ferredoxin] + 2 H(+) [RHEA:24488]
